Valine biosynthesis

Organism: Brassica juncea
Source: Plant Reactome R-BJU-1119600; GO: L-valine biosynthetic process (GO:0009099)

Inferred computationally, by protein orthology, from the curated rice pathway; names of forms and residue numbers follow that pathway's proteins.

Part of: Amino acid biosynthesis

Steps in order:

1. acetolactate synthase
Inputs: 2 PYR
Outputs: 2-acetolactate + CO2
Takes place in: cytosol
Catalyst: acetolactate synthase, acetolactate synthase activity (EC 2.2.1.6)
Where:
  PYR = pyruvate
  2-acetolactate = (2S)-2-hydroxy-2-methyl-3-oxobutanoic acid
  acetolactate synthase = any of BjuB05g43520S, Homologues of ACT domain containing protein (LOC_OS02G39570.1), Homologues of Indole-3-pyruvic acid decarboxylase (LOC_OS07G49250.1), BjuB05g40670S, Homologues of tartronate-semialdehyde synthase
  Homologues of ACT domain containing protein (LOC_OS02G39570.1) = any of BjuB05g43520S, BjuB01g40590S, BjuA04g20370S
  Homologues of Indole-3-pyruvic acid decarboxylase (LOC_OS07G49250.1) = any of BjuB02g48090S, BjuB07g48620S, BjuA02g40700S, BjuA01g03150S, BjuB05g36380S, BjuB02g27940S
  Homologues of tartronate-semialdehyde synthase = any of BjuB02g48090S, BjuB07g48620S, BjuA02g40700S, BjuA01g03150S, BjuB05g36380S, BjuB02g27940S
Next: step 2

2. ketol-acid reductoisomerase
Inputs: 2-acetolactate + NADPH + H+
Outputs: 2,3-dihydroxy-isovalerate + NADP+
Takes place in: cytosol
Catalyst: Homologues of ketol-acid reductoisomerase (LOC_OS05G49800.1), ketol-acid reductoisomerase activity (EC 1.1.1.86)
Where:
  2,3-dihydroxy-isovalerate = (R)-2,3-dihydroxy-3-methylbutanoic acid
  Homologues of ketol-acid reductoisomerase (LOC_OS05G49800.1) = any of BjuA07g20410S, BjuB06g11600S, BjuA04g02160S, BjuA09g16040S, BjuUnng05530S, BjuB06g04750S
Next: step 3

3. dihydroxy-acid dehydratase
Inputs: 2,3-dihydroxy-isovalerate
Outputs: H2O + KIV
Takes place in: cytosol
Catalyst: Homologues of dihydroxy-acid dehydratase (LOC_OS08G44530.1), dihydroxy-acid dehydratase activity (EC 4.2.1.9)
Where:
  KIV = 3-methyl-2-oxobutanoate
  Homologues of dihydroxy-acid dehydratase (LOC_OS08G44530.1) = any of BjuB07g39760S, BjuA01g13850S, BjuB01g19340S, BjuA07g07160S
Next: step 4
Leads on, in another pathway, to: 2-isopropylmalate synthase (in Leucine biosynthesis); Branched-chain amino acid aminotransferase (in Pantothenate biosynthesis I)

4. branched-chain amino acid aminotransferase - reverse
Inputs: L-Glu + KIV
Outputs: L-Val + 2OG
Takes place in: cytosol
Where:
  L-Glu = L-glutamate(1-)
  L-Val = L-valine zwitterion
  2OG = 2-oxoglutarate(2-)

Genes (20): BjuA01g03150S, BjuA01g13850S, BjuA02g40700S, BjuA04g02160S, BjuA04g20370S, BjuA07g07160S, BjuA07g20410S, BjuA09g16040S, BjuB01g19340S, BjuB01g40590S, BjuB02g27940S, BjuB02g48090S, BjuB05g36380S, BjuB05g40670S, BjuB05g43520S, BjuB06g04750S, BjuB06g11600S, BjuB07g39760S, BjuB07g48620S, BjuUnng05530S